A KEGG organism pathway
Organism: Campylobacter gracilis (Prokaryotes > Bacteria > Campylobacterota > Campylobacter)
Derived from the reference map by orthology, which does not show that the pathway is active here.

Reactions:
  L-Methionine => S-Adenosyl-L-methionine. Orthophosphate + Diphosphate + S-Adenosyl-L-methionine <=> ATP + L-Methionine + H2O (R00177, EC 2.5.1.6). Catalysed by S-adenosylmethionine synthetase: metK (CGRAC_0948).
  3-Dehydroshikimate => 3,5-Dehydroshikimate. 3-Dehydroshikimate + NADP+ <=> 3,5-Dehydroshikimate + NADPH + H+ (R12885, EC 1.1.1.25). Catalysed by shikimate dehydrogenase: aroE (CGRAC_1851).

The pathway described above: Biosynthesis of various plant secondary metabolites - Campylobacter gracilis
KEGG pathway cgra00999
Class: Metabolism > Biosynthesis of other secondary metabolites
